A KEGG organism pathway
Organism: Candidatus Pseudothioglobus singularis (Prokaryotes > Bacteria > other Gammaproteobacteria > Pseudothioglobus)
Projected from a reference pathway through KEGG orthologs, so not all of it need apply to this organism.

## Genes
* W908_02275: anthranilate synthase subunit I [K01657; EC 4.1.3.27]
* W908_07335: anthranilate synthase subunit II [K01658; EC 4.1.3.27]
* W908_01040: phospho-2-dehydro-3-deoxyheptonate aldolase [K01626; EC 2.5.1.54]
* W908_06565: phospho-2-dehydro-3-deoxyheptonate aldolase [K01626; EC 2.5.1.54]
* W908_00880: spermidine/putrescine ABC transporter substrate-binding protein [K02055]
* W908_00890: spermidine/putrescine ABC transporter substrate-binding protein [K02055]
* W908_03690: spermidine/putrescine ABC transporter substrate-binding protein [K02055]
* W908_07295: spermidine/putrescine ABC transporter substrate-binding protein [K02055]
* W908_00905: ABC transporter permease [K02053]
* W908_03675: spermidine/putrescine ABC transporter permease [K02053]
* W908_07305: polyamine ABC transporter permease [K02053]
* W908_00900: ABC transporter permease [K02054]
* W908_03680: spermidine/putrescine ABC transporter permease [K02054]
* W908_07300: polyamine ABC transporter substrate-binding protein [K02054]
* W908_00895: ABC transporter ATP-binding protein [K02052]
* W908_03685: polyamine ABC transporter ATP-binding protein [K02052]
* W908_07290: spermidine/putrescine ABC transporter ATP-binding protein [K02052]
* W908_06620: branched-chain amino acid ABC transporter substrate-binding protein [K01999]
* W908_06630: branched-chain amino acid ABC transporter permease [K01997]
* W908_06625: branched-chain amino acid ABC transporter permease [K01998]
* W908_06640: branched-chain amino acid ABC transporter ATPase [K01995]
* W908_06635: branched-chain amino acid ABC transporter ATPase [K01996]
* W908_01550: long-chain fatty acid--CoA ligase [K01897; EC 6.2.1.3]
* W908_00085: hypothetical protein [K09823]
* W908_02290: diaminohydroxyphosphoribosylaminopyrimidine deaminase [K11752; EC 3.5.4.26, 1.1.1.193]
* W908_05425: peptide ABC transporter substrate-binding protein [K15580]
* oppB (W908_05420): peptide ABC transporter permease [K15581]
* W908_05415: peptide ABC transporter permease [K15582]
* W908_05410: methionine ABC transporter ATP-binding protein [K15583]
* W908_05405: peptide ABC transporter ATP-binding protein [K10823]
* W908_05160: tagatose-bisphosphate aldolase [K01635; EC 4.1.2.40]
* W908_00315: membrane protein insertase YidC [K03217]
* W908_02235: preprotein translocase subunit SecE [K03073]
* W908_00025: preprotein translocase subunit SecG [K03075]
* W908_01470: preprotein translocase subunit SecY [K03076]
* W908_07770: preprotein translocase subunit YajC [K03210]
* secA (W908_08705): preprotein translocase subunit SecA [K03070; EC 7.4.2.8]
* W908_02410: cell division protein FtsY [K03110]
* W908_05540: signal recognition particle protein Srp54 [K03106; EC 3.6.5.4]

The pathway described above: Quorum sensing - Candidatus Pseudothioglobus singularis
KEGG pathway tsn02024
Class: Cellular Processes > Cellular community - prokaryotes

Quorum sensing (QS) is a regulatory system that allows bacteria to share information about cell density and adjust gene expression accordingly. All QS bacteria produce and release chemical signal molecules called autoinducers (AIs) that increase in concentration as a function of cell density. The most commonly studied AIs belong to one of the following three categories: acylated homoserine lactones, also referred to as AI-1, used by Gram-negative bacteria; peptide signals, used by Gram-positive bacteria; and AI-2, used by both Gram-negative and Gram-positive bacteria. QS can be divided into at least 4 steps: production of AIs by the bacterial cell; release of AIs, either actively or passively, into the surrounding environment; recognition of AIs by specific receptors; and leading to changes in gene regulation once they exceed a threshold concentration. The processes controlled by QS include virulence, competence, conjugation, antibiotic production, motility, sporulation, and biofilm formation.
